Organism: Capsella rubella

Inferred computationally, by protein orthology, from the curated rice pathway; names of forms and residue numbers follow that pathway's proteins.

Steps (the source gives no order; links and order are inferred where one step's product is used by another):

1. (1->4)-beta-D-glucan + UDP-xyl -> GXGG xyloglucan + UDP
Inputs: (1->4)-beta-D-glucan + UDP-Xyl
Outputs: GXGG xyloglucan + UDP
Takes place in: Golgi lumen
Where:
  UDP-Xyl = UDP-alpha-D-xylose(2-)
  GXGG xyloglucan = GXGG xylogulcan
Leads to: step 2

2. UDP-xyl + GXGG xyloglucan -> XXXG xyloglucan + UDP
Inputs: 2 UDP-Xyl + GXGG xyloglucan
Outputs: XXXG xyloglucan + 2 H+ + 2 UDP
Takes place in: Golgi lumen
Catalysed by: Xyloglucan Xylosyl transferase, xyloglucan 6-xylosyltransferase activity (EC 2.4.2.39)
Where:
  XXXG xyloglucan = XXXG xylogulcan
  Xyloglucan Xylosyl transferase = any of Carubv10023195m, Homologues of Xyloglucan Xylosyl transferase (LOC_Os12g05380)
  Homologues of Xyloglucan Xylosyl transferase (LOC_Os12g05380) = any of Carubv10020269m, Carubv10009116m, Carubv10000835m
Leads to: step 3

3. XXXG xyloglucan + UDP-Gal -> XXLG xyloglucan + UDP
Inputs: XXXG xyloglucan + UDP-Gal
Outputs: XXLG xyloglucan + UDP
Takes place in: Golgi lumen
Catalysed by: Carubv10013229m, hexosyltransferase activity (EC 2.4.1)
Where:
  UDP-Gal = UDP-alpha-D-galactose(2-)
  XXLG xyloglucan = XXLG xylogulcan

4. XLLG xyloglucan + GDP-fuc -> XLFG xyloglucan + GDP
Inputs: XLLG xyloglucan + GDP-Fuc
Outputs: XLFG xyloglucan + GDP + H+
Takes place in: Golgi lumen
Catalysed by: alpha-1,2-fucosyltransferase, 3-galactosyl-N-acetylglucosaminide 4-alpha-L-fucosyltransferase activity (EC 2.4.1.65)
Where:
  XLLG xyloglucan = XLLG xylogulcan
  GDP-Fuc = GDP-beta-L-fucose(2-)
  XLFG xyloglucan = XLFG xylogulcan
  alpha-1,2-fucosyltransferase = any of Homologues of alpha-1,2-fucosyltransferase (LOC_Os02g52630), Carubv10013229m
  Homologues of alpha-1,2-fucosyltransferase (LOC_Os02g52630) = any of Carubv10019159m, Carubv10011805m, Carubv10013337m, Carubv10008907m, Carubv10016438m, Carubv10008772m, Carubv10016945m

Genes (12): Carubv10000835m, Carubv10008772m, Carubv10008907m, Carubv10009116m, Carubv10011805m, Carubv10013229m, Carubv10013337m, Carubv10016438m, Carubv10016945m, Carubv10019159m, Carubv10020269m, Carubv10023195m

Name of the pathway: Xyloglucan biosynthesis
Plant Reactome R-CRU-5655101; GO: xyloglucan biosynthetic process (GO:0009969)

Parent pathway: Carbohydrate metabolism